GMP biosynthesis in Methylophilales bacterium HTCC2181

Class: Purine metabolism. Proteins placed by automatic annotation (unreviewed entries).

Sub-pathway: GMP from XMP (L-Gln route)
Step 1 of 1: GMP synthase (glutamine-hydrolyzing) (EC 6.3.5.2). Genes: guaA (MB2181_03270, A0P6A1)
  XMP + L-glutamine + ATP + H2O = GMP + L-glutamate + AMP + diphosphate + 2 H(+) [RHEA:11680]
